Organism: Chondrus crispus
Source: MapMan bin assignment (Mercator4 X4, Ensembl Plants 39)

Genes assigned to this bin (1):
- psaJ (photosystem I subunit IX)

MapMan bin: Photosynthesis > photophosphorylation > photosystem I > PS-I complex > component PsaJ
Identifier: 1.1.4.2.10
Parent bin: Photosynthesis > photophosphorylation > photosystem I > PS-I complex
